Organism: Stenotrophobium rhamnosiphilum. Proteins placed by automatic annotation (unreviewed entries).

Sub-pathway: S-adenosyl-L-methionine from L-methionine
Step 1 of 1: methionine adenosyltransferase (EC 2.5.1.6). Genes: metK (CJD38_10150, A0A2T5MGG4)
  L-methionine + ATP + H2O = S-adenosyl-L-methionine + phosphate + diphosphate [RHEA:21080]

Pathway: S-adenosyl-L-methionine biosynthesis (amino-acid biosynthesis) in Stenotrophobium rhamnosiphilum.
